Organism: Oryza meridionalis
Source: PlantRegMap
Method: promoter scan with the factor's binding motif, no further support

Genes with the motif in their promoter (356):
NBP35, NCRNA_1054, NCRNA_1072, NCRNA_1074, NCRNA_274, NCRNA_373, NCRNA_470, NCRNA_546, NCRNA_55, NCRNA_573, NCRNA_610, NCRNA_661, NCRNA_6816, NCRNA_7014, NCRNA_7134, NCRNA_7146, NCRNA_722, NCRNA_732, NCRNA_737, NCRNA_873, NCRNA_971, NTH1, OMERI01G01350, OMERI01G01420, OMERI01G03110,
OMERI01G03370, OMERI01G04970, OMERI01G05820, OMERI01G06670, OMERI01G07240, OMERI01G08250, OMERI01G10060, OMERI01G10490, OMERI01G10660, OMERI01G10820, OMERI01G11290, OMERI01G12180, OMERI01G14370, OMERI01G14700, OMERI01G15560, OMERI01G17230, OMERI01G19850, OMERI01G20790, OMERI01G21380, OMERI01G24110, OMERI01G24860, OMERI01G25820, OMERI01G26090, OMERI01G26150, OMERI01G27060,
OMERI01G27510, OMERI01G29270, OMERI01G29530, OMERI01G31820, OMERI01G33110, OMERI01G33970, OMERI01G35720, OMERI01G36350, OMERI01G36520, OMERI01G36530, OMERI01G37270, OMERI01G40930, OMERI01G41470, OMERI01G41890, OMERI01G41940, OMERI02G00300, OMERI02G01210, OMERI02G01640, OMERI02G01810, OMERI02G02970, OMERI02G03970, OMERI02G04880, OMERI02G05910, OMERI02G06200, OMERI02G07240,
OMERI02G07260, OMERI02G08340, OMERI02G10230, OMERI02G10920, OMERI02G11260, OMERI02G11820, OMERI02G11980, OMERI02G12410, OMERI02G17130, OMERI02G18300, OMERI02G20260, OMERI02G21000, OMERI02G21500, OMERI02G23030, OMERI02G23290, OMERI02G25220, OMERI02G26830, OMERI02G27510, OMERI02G30850, OMERI02G30880, OMERI02G32670, OMERI02G34200, OMERI02G34590, OMERI02G35550, OMERI02G35650,
OMERI02G35920, OMERI02G35930, OMERI02G35950, OMERI03G00770, OMERI03G02670, OMERI03G04120, OMERI03G04180, OMERI03G04370, OMERI03G06480, OMERI03G06540, OMERI03G07480, OMERI03G09410, OMERI03G13320, OMERI03G15230, OMERI03G15680, OMERI03G15930, OMERI03G16760, OMERI03G17330, OMERI03G19110, OMERI03G19130, OMERI03G19410, OMERI03G20590, OMERI03G21730, OMERI03G22500, OMERI03G22810,
OMERI03G28560, OMERI03G28760, OMERI03G30020, OMERI03G30550, OMERI03G31880, OMERI03G32400, OMERI03G33850, OMERI03G34360, OMERI03G34710, OMERI03G36470, OMERI03G38070, OMERI03G38360, OMERI04G00320, OMERI04G00580, OMERI04G00670, OMERI04G02190, OMERI04G04400, OMERI04G04560, OMERI04G05480, OMERI04G05660, OMERI04G06520, OMERI04G07030, OMERI04G07590, OMERI04G08100, OMERI04G08500,
OMERI04G11500, OMERI04G12320, OMERI04G12580, OMERI04G13400, OMERI04G15180, OMERI04G15600, OMERI04G16680, OMERI04G19100, OMERI04G20820, OMERI04G21150, OMERI04G21280, OMERI04G22240, OMERI04G22310, OMERI04G25210, OMERI04G25320, OMERI04G25700, OMERI04G26200, OMERI05G00640, OMERI05G02000, OMERI05G05130, OMERI05G05250, OMERI05G05260, OMERI05G07010, OMERI05G07030, OMERI05G07140,
OMERI05G08210, OMERI05G11610, OMERI05G12510, OMERI05G13060, OMERI05G13410, OMERI05G14010, OMERI05G14340, OMERI05G14840, OMERI05G15830, OMERI05G16710, OMERI05G16720, OMERI05G16980, OMERI05G18320, OMERI05G21800, OMERI05G21950, OMERI05G23300, OMERI05G23460, OMERI05G23890, OMERI06G00200, OMERI06G00780, OMERI06G01940, OMERI06G02140, OMERI06G02570, OMERI06G03630, OMERI06G03640,
OMERI06G04060, OMERI06G04110, OMERI06G04270, OMERI06G05340, OMERI06G06180, OMERI06G06250, OMERI06G06590, OMERI06G07380, OMERI06G07970, OMERI06G08350, OMERI06G09610, OMERI06G09710, OMERI06G10000, OMERI06G10460, OMERI06G10550, OMERI06G10940, OMERI06G12350, OMERI06G13200, OMERI06G13310, OMERI06G13580, OMERI06G14130, OMERI06G14190, OMERI06G14630, OMERI06G15200, OMERI06G16860,
OMERI06G18520, OMERI06G18610, OMERI06G18620, OMERI06G20180, OMERI06G23310, OMERI06G24100, OMERI06G27550, OMERI06G27770, OMERI06G28130, OMERI07G00270, OMERI07G01110, OMERI07G01180, OMERI07G02200, OMERI07G02360, OMERI07G02540, OMERI07G02660, OMERI07G02830, OMERI07G04910, OMERI07G04980, OMERI07G05030, OMERI07G05080, OMERI07G09860, OMERI07G09920, OMERI07G10150, OMERI07G12550,
OMERI07G13640, OMERI07G13930, OMERI07G15420, OMERI07G18020, OMERI07G18430, OMERI07G20310, OMERI07G21380, OMERI07G21960, OMERI07G23130, OMERI07G23640, OMERI08G00860, OMERI08G01300, OMERI08G01770, OMERI08G03110, OMERI08G03120, OMERI08G03490, OMERI08G03680, OMERI08G04030, OMERI08G04580, OMERI08G05690, OMERI08G07310, OMERI08G09680, OMERI08G11130, OMERI08G12900, OMERI08G12910,
OMERI08G13010, OMERI08G15590, OMERI08G15620, OMERI08G16710, OMERI08G17580, OMERI08G18550, OMERI09G03260, OMERI09G03490, OMERI09G04320, OMERI09G05710, OMERI09G06320, OMERI09G06850, OMERI09G07660, OMERI09G10080, OMERI09G10490, OMERI09G10810, OMERI09G11050, OMERI09G13580, OMERI10G01170, OMERI10G01400, OMERI10G01890, OMERI10G04310, OMERI10G06300, OMERI10G09120, OMERI10G09410,
OMERI10G12260, OMERI10G13310, OMERI10G13800, OMERI10G14570, OMERI10G14640, OMERI10G14770, OMERI11G00910, OMERI11G02560, OMERI11G02620, OMERI11G02950, OMERI11G04320, OMERI11G04440, OMERI11G05120, OMERI11G06240, OMERI11G08000, OMERI11G09880, OMERI11G10960, OMERI11G12780, OMERI11G13050, OMERI11G14180, OMERI11G15200, OMERI11G15460, OMERI11G15920, OMERI11G15960, OMERI11G16370,
OMERI11G16550, OMERI11G16740, OMERI11G17410, OMERI11G18280, OMERI11G19500, OMERI12G01280, OMERI12G01890, OMERI12G03570, OMERI12G05040, OMERI12G06100, OMERI12G06110, OMERI12G07750, OMERI12G08080, OMERI12G11060, OMERI12G12140, OMERI12G12980, OMERI12G13040, OMERI12G13050, OMERI12G13180, OMERI12G13840, OMERI12G14290, OMERI12G14450, OMERI12G14480, TRNA_150, TRNA_151,
TRNA_246, TRNA_301, TRNA_378, TRNA_421, TRNA_500, TRNA_543

Regulon: OMERI02G12480 targets
